# Predicted complex APBA2-IQSEC2
Organism: Homo sapiens
Complex Portal accession: CPX-11494

Components:
1. IQSEC2 (IQ motif and SEC7 domain-containing protein 2, UniProt Q5JU85)
2. APBA2 (Amyloid-beta A4 precursor protein-binding family A member 2, UniProt Q99767)

hu.MAP: huMAP3_04920.1
Evidence: machine learning method evidence used in automatic assertion (ECO:0008004)